Organism: Kribbella albertanoniae. Proteins placed by automatic annotation (unreviewed entries).

Sub-pathway: 1,4-dihydroxy-2-naphthoate from chorismate
Step 2 of 7: 2-succinyl-5-enolpyruvyl-6-hydroxy-3-cyclohexene-1-carboxylic-acid synthase (EC 2.2.1.9). Genes: menD (E1261_20355, A0A4V2XQX4)
  isochorismate + 2-oxoglutarate + H(+) = 5-enolpyruvoyl-6-hydroxy-2-succinyl-cyclohex-3-ene-1-carboxylate + CO2 [RHEA:25593]
Step 4 of 7: o-succinylbenzoate synthase (EC 4.2.1.113). Genes: menC (E1261_20350, A0A4R4PYL2)
  (1R,6R)-6-hydroxy-2-succinyl-cyclohexa-2,4-diene-1-carboxylate = 2-succinylbenzoate + H2O [RHEA:10196]
Step 6 of 7: 1,4-dihydroxy-2-naphthoyl-CoA synthase (EC 4.1.3.36). Genes: menB (E1261_38380, A0A4V2XN44)
  2-succinylbenzoyl-CoA + H(+) = 1,4-dihydroxy-2-naphthoyl-CoA + H2O [RHEA:26562]

Not placed at a step:
Other members. Genes: menC (E1261_18320, A0A4R4Q152), menC (E1261_13655, A0A4R4Q611)

Pathway: 1,4-dihydroxy-2-naphthoate biosynthesis (quinol/quinone metabolism) in Kribbella albertanoniae.
